A KEGG organism pathway
Organism: Paenibacillus dendritiformis (Prokaryotes > Bacteria > Bacilli > Paenibacillus)
Genes are placed on KEGG's reference pathway by orthology. The organism may not use every step.
Only part of this genome's gene assignments is listed here.

[Reaction sequence 1]
1. Phosphoenolpyruvate + CO2 => Oxaloacetate. Orthophosphate + Oxaloacetate <=> H2O + Phosphoenolpyruvate + CO2 (R00345, EC 4.1.1.31). Catalysed by phosphoenolpyruvate carboxylase: ppc (QJQ58_25955).
2. Oxaloacetate => (S)-Malate. (S)-Malate + NAD+ <=> Oxaloacetate + NADH + H+ (R00342, EC 1.1.1.37). Catalysed by malate dehydrogenase: mdh (QJQ58_00695), mdh (QJQ58_02920).

[Reaction sequence 2 (genes listed for only part of it)]
1. CO2 + D-Ribulose 1,5-bisphosphate => 3-Phospho-D-glycerate. Reaction R00024.
2. 3-Phospho-D-glycerate => 3-Phospho-D-glyceroyl phosphate. ATP + 3-Phospho-D-glycerate <=> ADP + 3-Phospho-D-glyceroyl phosphate (R01512, EC 2.7.2.3). Catalysed by phosphoglycerate kinase: QJQ58_21515.
3. 3-Phospho-D-glyceroyl phosphate => D-Glyceraldehyde 3-phosphate. D-Glyceraldehyde 3-phosphate + Orthophosphate + NAD+ <=> 3-Phospho-D-glyceroyl phosphate + NADH + H+ (R01061, EC 1.2.1.12, 1.2.1.59). Catalysed by glyceraldehyde 3-phosphate dehydrogenase (phosphorylating): gap (QJQ58_21520); glyceraldehyde-3-phosphate dehydrogenase (NAD(P)+) (phosphorylating): gap (QJQ58_29825). Alternatively: D-Glyceraldehyde 3-phosphate + Orthophosphate + NADP+ <=> 3-Phospho-D-glyceroyl phosphate + NADPH + H+ (R01063, EC 1.2.1.59). Catalysed by glyceraldehyde-3-phosphate dehydrogenase (NAD(P)+) (phosphorylating): gap.
4. D-Glyceraldehyde 3-phosphate <=> Glycerone phosphate (R01015, EC 5.3.1.1). Catalysed by triosephosphate isomerase (TIM): tpiA (QJQ58_21510).
5. D-Glyceraldehyde 3-phosphate + Glycerone phosphate => D-Fructose 1,6-bisphosphate. D-Fructose 1,6-bisphosphate <=> Glycerone phosphate + D-Glyceraldehyde 3-phosphate (R01068, EC 4.1.2.13). Catalysed by fructose-bisphosphate aldolase, class I: QJQ58_13705; fructose-bisphosphate aldolase, class II: fba (QJQ58_21960).
6. D-Fructose 1,6-bisphosphate => D-Fructose 6-phosphate. D-Fructose 1,6-bisphosphate + H2O <=> D-Fructose 6-phosphate + Orthophosphate (R00762, EC 3.1.3.11). Catalysed by fructose-1,6-bisphosphatase II: glpX (QJQ58_15230).
7. D-Fructose 6-phosphate + D-Glyceraldehyde 3-phosphate <=> D-Erythrose 4-phosphate + D-Xylulose 5-phosphate (R01067, EC 2.2.1.1). Catalysed by transketolase: tkt (QJQ58_28045).
8. D-Erythrose 4-phosphate + Glycerone phosphate => Sedoheptulose 1,7-bisphosphate. Sedoheptulose 1,7-bisphosphate <=> Glycerone phosphate + D-Erythrose 4-phosphate (R01829, EC 4.1.2.13). Catalysed by fructose-bisphosphate aldolase, class I: QJQ58_13705; fructose-bisphosphate aldolase, class II: fba.
9. From the product of step 7: D-Erythrose 4-phosphate + D-Fructose 6-phosphate => Sedoheptulose 7-phosphate + D-Glyceraldehyde 3-phosphate. Reaction R08575.
10. From the product of step 8: Sedoheptulose 1,7-bisphosphate => Sedoheptulose 7-phosphate. Reaction R01845.
11. Sedoheptulose 7-phosphate + D-Glyceraldehyde 3-phosphate <=> D-Ribose 5-phosphate + D-Xylulose 5-phosphate (R01641, EC 2.2.1.1). Catalysed by transketolase: tkt.
12. D-Ribose 5-phosphate <=> D-Ribulose 5-phosphate (R01056, EC 5.3.1.6). Catalysed by ribose 5-phosphate isomerase A: rpiA (QJQ58_02495); ribose 5-phosphate isomerase B: rpiB (QJQ58_24615).
13. From the product of step 11: D-Xylulose 5-phosphate => D-Ribulose 5-phosphate. D-Ribulose 5-phosphate <=> D-Xylulose 5-phosphate (R01529, EC 5.1.3.1). Catalysed by ribulose-phosphate 3-epimerase: rpe (QJQ58_12155).
14. D-Ribulose 5-phosphate => D-Ribulose 1,5-bisphosphate. Reaction R01523.

[Further reactions]
Pyruvate => Phosphoenolpyruvate. ATP + Pyruvate + Orthophosphate <=> AMP + Phosphoenolpyruvate + Diphosphate (R00206, EC 2.7.9.1). Catalysed by pyruvate, orthophosphate dikinase: ppdK (QJQ58_29815).
Oxaloacetate => Phosphoenolpyruvate. ATP + Oxaloacetate <=> ADP + Phosphoenolpyruvate + CO2 (R00341, EC 4.1.1.49). Catalysed by phosphoenolpyruvate carboxykinase (ATP): pckA (QJQ58_13655).

The pathway described above: Carbon fixation in photosynthetic organisms - Paenibacillus dendritiformis
KEGG pathway pdy00710
Class: Metabolism > Energy metabolism

[Modules complete in this genome]
CAM (Crassulacean acid metabolism), dark (M00168)
